Riboflavin biosynthesis in Streptomyces thermolilacinus SPC6

Class: Cofactor biosynthesis. Proteins placed by automatic annotation (unreviewed entries).

Sub-pathway: 2-hydroxy-3-oxobutyl phosphate from D-ribulose 5-phosphate
Step 1 of 1: 3,4-dihydroxy-2-butanone-4-phosphate synthase (EC 4.1.99.12); GTP cyclohydrolase II (EC 3.5.4.25). Genes: ribBA (J116_024390, A0A1D3DXS6)
  D-ribulose 5-phosphate = (2S)-2-hydroxy-3-oxobutyl phosphate + formate + H(+) [RHEA:18457]
  GTP + 4 H2O = 2,5-diamino-6-hydroxy-4-(5-phosphoribosylamino)-pyrimidine + formate + 2 phosphate + 3 H(+) [RHEA:23704]

Sub-pathway: 5-amino-6-(D-ribitylamino)uracil from GTP
Step 2 of 4: diaminohydroxyphosphoribosylaminopyrimidine deaminase (EC 3.5.4.26); 5-amino-6-(5-phosphoribosylamino)uracil reductase (EC 1.1.1.193). Genes: J116_024375 (A0A1D3DXS3)
  2,5-diamino-6-hydroxy-4-(5-phosphoribosylamino)-pyrimidine + H2O + H(+) = 5-amino-6-(5-phospho-D-ribosylamino)uracil + NH4(+) [RHEA:21868]
  5-amino-6-(5-phospho-D-ribitylamino)uracil + NADP(+) = 5-amino-6-(5-phospho-D-ribosylamino)uracil + NADPH + H(+) [RHEA:17845]

Sub-pathway: riboflavin from 2-hydroxy-3-oxobutyl phosphate and 5-amino-6-(D-ribitylamino)uracil
Step 1 of 2: 6,7-dimethyl-8-ribityllumazine synthase (EC 2.5.1.78). Genes: ribH (J116_024395, A0A1D3DXT0)
  (2S)-2-hydroxy-3-oxobutyl phosphate + 5-amino-6-(D-ribitylamino)uracil = 6,7-dimethyl-8-(1-D-ribityl)lumazine + phosphate + 2 H2O + H(+) [RHEA:26152]
